Purine salvage in Caldisphaera lagunensis DSM 15908

Genome GCF_000317795.1 (Crenarchaeota); 3 of 5 orthologous groups present.

- XapA, Purine nucleoside phosphorylase (COG0005; EC 2.4.2.1): CALAG_RS03060 (WP_245529257.1, 275 aa)
- Apt, Adenine/guanine phosphoribosyltransferases (COG0503; EC 2.4.2.7): CALAG_RS02835 (WP_015232236.1, 230 aa)
- Hpt1, Hypoxanthine phosphoribosyltransferase (COG2236; EC  2.4.2.8;EC 2.4.2.22): CALAG_RS03075 (WP_245529271.1, 225 aa), CALAG_RS06285 (WP_015232898.1, 253 aa)
Not found in this genome: DeoD (COG0813), HptA (COG0634)
